EMBL GEMs Pontibacter indicus LP100: Purine and Pyrimidine Biosynthesis
Organism: Pontibacter indicus LP100
23 reactions and 21 genes.
The model file names no subsystems; reactions are grouped by the subsystem or pathway that their identifiers have in BiGG, VMH, KEGG or MetaCyc, so a group may be only a fragment of its pathway.

- L-Aspartate + GTP + IMP => N6-(1,2-Dicarboxyethyl)-AMP + GDP + 2 H+ + Phosphate in the cytosol. Adenylosuccinate synthase (EC 6.3.4.4), encoded by WP_076670139.1.
- N6-(1,2-Dicarboxyethyl)-AMP <=> AMP + Fumarate in the cytosol. Adenylsuccinate lyase (EC 4.3.2.2), encoded by WP_076667488.1.
- (S)-2-[5-Amino-1-(5-phospho-D-ribosyl)imidazole-4-carboxamido]succinate <=> 5-Amino-1-(5-Phospho-D-ribosyl)imidazole-4-carboxamide + Fumarate in the cytosol. Adenylosuccinate lyase (EC 4.3.2.2), encoded by WP_076667488.1.
- 10-Formyltetrahydrofolate + 5-Amino-1-(5-Phospho-D-ribosyl)imidazole-4-carboxamide <=> 5-Formamido-1-(5-phospho-D-ribosyl)imidazole-4-carboxamide + 5,6,7,8-Tetrahydrofolate in the cytosol. Phosphoribosylaminoimidazolecarboxamide formyltransferase (EC 2.1.2.3), encoded by WP_076669047.1.
- H2O + IMP <=> 5-Formamido-1-(5-phospho-D-ribosyl)imidazole-4-carboxamide in the cytosol. IMP cyclohydrolase (EC 3.5.4.10), encoded by WP_076669047.1.
- 10-Formyltetrahydrofolate + N1-(5-Phospho-D-ribosyl)glycinamide <=> N2-Formyl-N1-(5-phospho-D-ribosyl)glycinamide + H+ + 5,6,7,8-Tetrahydrofolate in the cytosol. Phosphoribosylglycinamide formyltransferase (EC 2.1.2.2), encoded by WP_076669049.1.
- ATP + N2-Formyl-N1-(5-phospho-D-ribosyl)glycinamide + L-Glutamine + H2O => ADP + 2-(Formamido)-N1-(5-phospho-D-ribosyl)acetamidine + L-Glutamate + H+ + Phosphate in the cytosol. Phosphoribosylformylglycinamidine synthase (EC 6.3.5.3), encoded by WP_076666699.1.
- ATP + 2-(Formamido)-N1-(5-phospho-D-ribosyl)acetamidine => ADP + 5-amino-1-(5-phospho-D-ribosyl)imidazole + 2 H+ + Phosphate in the cytosol. Phosphoribosylaminoimidazole synthase (EC 6.3.3.1), encoded by WP_076668594.1.
- L-Aspartate + Carbamoyl phosphate => N-Carbamoyl-L-aspartate + H+ + Phosphate in the cytosol. Aspartate carbamoyltransferase (EC 2.1.3.2), encoded by WP_076669491.1.
- (S)-Dihydroorotate + H2O <=> N-Carbamoyl-L-aspartate + H+ in the cytosol. Dihydroorotase (EC 3.5.2.3), encoded by WP_076667507.1 or WP_076671322.1 or WP_076672204.1.
- ATP + L-Glutamine + H2O + UTP => ADP + CTP + L-Glutamate + 2 H+ + Phosphate in the cytosol. CTP synthase (glutamine) (EC 6.3.4.2), encoded by WP_076665820.1.
- (S)-Dihydroorotate + Ubiquinone-8 => Orotate + Ubiquinol-8 in the cytosol. Dihydoorotic acid dehydrogenase (quinone8), encoded by WP_076669903.1.
- Orotidine 5'-phosphate + Diphosphate <=> Orotate + 5-Phospho-alpha-D-ribose 1-diphosphate in the cytosol. Orotate phosphoribosyltransferase (EC 2.4.2.10), encoded by WP_076667633.1.
- L-Glutamine + H2O + 5-Phospho-alpha-D-ribose 1-diphosphate => L-Glutamate + Diphosphate + 5-Phospho-beta-D-ribosylamine in the cytosol. Glutamine phosphoribosyldiphosphate amidotransferase (EC 2.4.2.14), encoded by WP_076670593.1.
- ATP + Glycine + 5-Phospho-beta-D-ribosylamine <=> ADP + N1-(5-Phospho-D-ribosyl)glycinamide + H+ + Phosphate in the cytosol. Phosphoribosylglycinamide synthase (EC 6.3.4.13), encoded by WP_076669440.1.
- (S)-Dihydroorotate + Menaquinone 8 => Menaquinol 8 + Orotate in the cytosol. Dihydroorotic acid (menaquinone-8), encoded by WP_076669903.1.
- (S)-Dihydroorotate + O2 => Hydrogen peroxide + Orotate in the cytosol. Dihydoorotic acid dehydrogenase  irreversible (EC 1.3.99.11), encoded by WP_076669903.1.
- H2O + IMP + NAD+ => H+ + NADH + Xanthosine 5'-phosphate in the cytosol. IMP dehydrogenase (EC 1.1.1.205), encoded by WP_076665970.1 or WP_076669357.1.
- ATP + Ammonium + Xanthosine 5'-phosphate => AMP + GMP + 2 H+ + Diphosphate in the cytosol. GMP synthase (EC 6.3.5.2), encoded by WP_076665734.1.
- DATP + GMP <=> DADP + GDP in the cytosol. Guanylate kinase  GMPdATP (EC 2.7.4.8), encoded by WP_076669233.1.
- ATP + L-Glutamine + H2O + Xanthosine 5'-phosphate => AMP + L-Glutamate + GMP + 2 H+ + Diphosphate in the cytosol. GMP synthase (EC 6.3.5.2), encoded by WP_076665734.1.
- H+ + Orotidine 5'-phosphate => CO2 + UMP in the cytosol. Orotidine-5'-phosphate decarboxylase (EC 4.1.1.23), encoded by WP_076669918.1.
- 5-amino-1-(5-phospho-D-ribosyl)imidazole-4-carboxylate + L-Aspartate + ATP => (S)-2-[5-Amino-1-(5-phospho-D-ribosyl)imidazole-4-carboxamido]succinate + ADP + H+ + Phosphate in the cytosol. Phosphoribosylaminoimidazolesuccinocarboxamide synthase (EC 6.3.2.6), encoded by WP_076665490.1.

Genes: WP_076667488.1, WP_076670139.1, WP_076669047.1, WP_076669491.1, WP_076665820.1, WP_076669903.1, WP_076667507.1, WP_076671322.1, WP_076672204.1, WP_076669049.1, WP_076669233.1, WP_076670593.1, WP_076665734.1, WP_076665970.1, WP_076669357.1, WP_076669918.1, WP_076667633.1, WP_076669440.1, WP_076668594.1, WP_076665490.1, WP_076666699.1